Organism: Mus musculus (translated from human by orthology)

Regulation collected from pathway and interaction resources:
Clec11a (C-type lectin domain family 11 member A) acts on [this gene product] [connectomeDB2020; PMID 30632962]
Col2a1 (Collagen alpha-1(II) chain) activates [this gene product] [CellTalkDB, Fantom5, HPMR, Ramilowski2015, STRING, Wang, connectomeDB2020, iTALK; PMID 9685391]
Csk (Tyrosine-protein kinase CSK) activates [this gene product] [Adhesome; PMID 10592173]
Signalling regulators without a cited paper, each inhibits [this gene product]: Cbl [Wang]
Signalling regulators without a cited paper, each activates [this gene product]: Chad, Col11a1, Col1a1, Col1a2, Col3a1, Col4a1, Col4a2, Col4a4, Col4a6, Col5a1, Col5a2, Col5a3, Col6a1, Col6a2, Col6a3, Col6a6, Comp, Fn1, Ibsp, Lama1, Lama2, Lama4, Lama5, Lamb1, Lamb2, Lamb3, Lamc1, Lamc2, Lamc3, Reln, Spp1, Thbs1, Thbs2, Thbs3, Thbs4, Tnc, Tnn, Tnr, Vtn, Vwf [Wang]
Ets1 (Protein C-ets-1) induces transcription of [this gene product] [ExTRI, NTNU.Curated; PMID 16684505, 17726260]
Ar (Androgen receptor) regulates transcription of [this gene product] [HTRIdb; PMID 20610535]
E2f1 (Transcription factor E2F1) represses transcription of [this gene product] [ExTRI, NTNU.Curated; PMID 24287699]
Rb1 (Retinoblastoma-associated protein) induces transcription of [this gene product] [SIGNOR; PMID 24287699]
Sox9 (Transcription factor SOX-9) induces transcription of [this gene product] [ExTRI, NTNU.Curated; PMID 16684505]
Binding partners, no direction known: Itgb1 [Adhesome, HPRD, Wang; PMID 9685391]

Target: Itga10
Identifier: E9PXZ3